Protein biosynthesis > ribosome biogenesis > large ribosomal subunit (LSU) > LSU proteome > component RPL35a
Beta vulgaris, MapMan bin assignment (PLAZA 5.0)

Identifier: 17.1.2.1.36
Parent bin: Protein biosynthesis > ribosome biogenesis > large ribosomal subunit (LSU) > LSU proteome

Genes assigned to this bin (1):
- EL10Ac2g04769
